AGORA2 Bacteroides faecis ERR1203949: Fatty acid synthesis
Organism: Bacteroides faecis ERR1203949
102 reactions and 10 genes.

reaction | equation | compartment | EC | gene rule | PMID
enoyl-[acyl-carrier-protein] reductase (NADH) (n-C10:0) | H+ + NADH + trans-Dec-2-enoyl-[acyl-carrier protein] => Decanoyl-ACP (n-C10:0ACP) + NAD+ | cytosol | 1.3.1.9 | ERR1203949.contigs.RAST.CDS.3955 | -
3-oxoacyl-[acyl-carrier-protein] synthase (n-C12:0) | Decanoyl-ACP (n-C10:0ACP) + H+ + Malonyl-[acyl-carrier protein] => 3-Oxododecanoyl-[acyl-carrier protein] + acyl carrier protein + CO2 | cytosol | 2.3.1.41 | ERR1203949.contigs.RAST.CDS.1036 and (ERR1203949.contigs.RAST.CDS.76 or ERR1203949.contigs.RAST.CDS.177) | -
3-oxoacyl-[acyl-carrier-protein] reductase (n-C12:0) | 3-Oxododecanoyl-[acyl-carrier protein] + H+ + NADPH <=> (R)-3-Hydroxydodecanoyl-[acyl-carrier protein] + NADP+ | cytosol | 1.1.1.100 | ERR1203949.contigs.RAST.CDS.5224 | -
Fatty-acyl-ACP synthase (n-C14:0ACP), reversed | acyl carrier protein + CO2 + H2O + Myristoyl-ACP (n-C14:0ACP) + 2 NADP+ => Dodecanoyl-ACP (n-C12:0ACP) + 3 H+ + Malonyl-[acyl-carrier protein] + 2 NADPH | cytosol | - | - | -
3-oxoacyl-[acyl-carrier-protein] synthase (n-C14:0) | Dodecanoyl-ACP (n-C12:0ACP) + H+ + Malonyl-[acyl-carrier protein] => 3-Oxotetradecanoyl-[acyl-carrier protein] + acyl carrier protein + CO2 | cytosol | 2.3.1.41 | ERR1203949.contigs.RAST.CDS.1036 and (ERR1203949.contigs.RAST.CDS.177 or ERR1203949.contigs.RAST.CDS.76) | -
3-oxoacyl-[acyl-carrier-protein] reductase (n-C14:0) | 3-Oxotetradecanoyl-[acyl-carrier protein] + H+ + NADPH <=> (R)-3-Hydroxytetradecanoyl-[acyl-carrier protein] + NADP+ | cytosol | 1.1.1.100 | ERR1203949.contigs.RAST.CDS.5224 | -
3-oxoacyl-[acyl-carrier-protein] synthase (n-C10:0) | H+ + Malonyl-[acyl-carrier protein] + Octanoyl-ACP (n-C8:0ACP) => 3-Oxodecanoyl-[acyl-carrier protein] + acyl carrier protein + CO2 | cytosol | 2.3.1.41 | (ERR1203949.contigs.RAST.CDS.76 or ERR1203949.contigs.RAST.CDS.177) and ERR1203949.contigs.RAST.CDS.1036 | -
3-oxoacyl-[acyl-carrier-protein] reductase (n-C10:0) | 3-Oxodecanoyl-[acyl-carrier protein] + H+ + NADPH <=> (R)-3-Hydroxydecanoyl-[acyl-carrier protein] + NADP+ | cytosol | 1.1.1.100 | ERR1203949.contigs.RAST.CDS.5224 | -
10-methyl-undecanoyl-ACPmalonyl-[acyl-carrier-protein] C-acyltransferase (decarboxylating) | 10-methyl-undecanoyl-ACP + H+ + Malonyl-[acyl-carrier protein] => 12-methyl-3-oxo-tridecanoyl-ACP + acyl carrier protein + CO2 | cytosol | 2.3.1.41 | (ERR1203949.contigs.RAST.CDS.76 or ERR1203949.contigs.RAST.CDS.177) and ERR1203949.contigs.RAST.CDS.1036 | -
12-methyl-3-oxo-tridecanoyl-ACPNADP+ oxidoreductase | 12-methyl-3-oxo-tridecanoyl-ACP + H+ + NADPH <=> 12-methyl-3-hydroxy-tridecanoyl-ACP + NADP+ | cytosol | 1.1.1.100 | ERR1203949.contigs.RAST.CDS.5224 | -
10-methyl-dodecanoyl-ACPmalonyl-[acyl-carrier-protein] C-acyltransferase (decarboxylating) | 10-methyl-dodecanoyl-ACP + H+ + Malonyl-[acyl-carrier protein] => 12-methyl-3-oxo-tetra-decanoyl-ACP + acyl carrier protein + CO2 | cytosol | 2.3.1.41 | ERR1203949.contigs.RAST.CDS.1036 and (ERR1203949.contigs.RAST.CDS.177 or ERR1203949.contigs.RAST.CDS.76) | -
12-methyl-3-oxo-tetra-decanoyl-ACPNADP+ oxidoreductase | 12-methyl-3-oxo-tetra-decanoyl-ACP + H+ + NADPH <=> 12-methyl-3-hydroxy-tetra-decanoyl-ACP + NADP+ | cytosol | 1.1.1.100 | ERR1203949.contigs.RAST.CDS.5224 | -
12-methyl-3-hydroxy-tetra-decanoyl-ACP hydro-lyase | 12-methyl-3-hydroxy-tetra-decanoyl-ACP => 12-methyl-trans-tetra-dec-2-enoyl-ACP + H2O | cytosol | 4.2.1.59 | - | -
12-methyl-trans-tetra-dec-2-enoyl-ACPNAD+ oxidoreductase (A-specific) | 12-methyl-trans-tetra-dec-2-enoyl-ACP + H+ + NADH => 12-methyl-tetra-decanoyl-ACP + NAD+ | cytosol | 1.3.1.9 | ERR1203949.contigs.RAST.CDS.3955 | -
12-methyl-tetra-decanoyl-ACPmalonyl-[acyl-carrier-protein] C-acyltransferase (decarboxylating) | 12-methyl-tetra-decanoyl-ACP + H+ + Malonyl-[acyl-carrier protein] => 14-methyl-3-oxo-hexa-decanoyl-ACP + acyl carrier protein + CO2 | cytosol | 2.3.1.41 | ERR1203949.contigs.RAST.CDS.1036 and (ERR1203949.contigs.RAST.CDS.177 or ERR1203949.contigs.RAST.CDS.76) | -
14-methyl-3-oxo-hexa-decanoyl-ACPNADP+ oxidoreductase | 14-methyl-3-oxo-hexa-decanoyl-ACP + H+ + NADPH <=> 14-methyl-3-hydroxy-hexa-decanoyl-ACP + NADP+ | cytosol | 1.1.1.100 | ERR1203949.contigs.RAST.CDS.5224 | -
14-methyl-3-hydroxy-hexa-decanoyl-ACP hydro-lyase | 14-methyl-3-hydroxy-hexa-decanoyl-ACP => 14-methyl-trans-hexa-dec-2-enoyl-ACP + H2O | cytosol | 4.2.1.59 | - | -
14-methyl-trans-hexa-dec-2-enoyl-ACPNAD+ oxidoreductase (A-specific) | 14-methyl-trans-hexa-dec-2-enoyl-ACP + H+ + NADH => 14-methyl-hexa-decanoyl-ACP + NAD+ | cytosol | 1.3.1.9 | ERR1203949.contigs.RAST.CDS.3955 | -
11-methyl-dodecanoyl-ACPmalonyl-[acyl-carrier-protein] C-acyltransferase (decarboxylating) | 11-methyl-dodecanoyl-ACP + H+ + Malonyl-[acyl-carrier protein] => 13-methyl-3-oxo-tetra-decanoyl-ACP + acyl carrier protein + CO2 | cytosol | 2.3.1.41 | (ERR1203949.contigs.RAST.CDS.177 or ERR1203949.contigs.RAST.CDS.76) and ERR1203949.contigs.RAST.CDS.1036 | -
13-methyl-3-oxo-tetra-decanoyl-ACPNADP+ oxidoreductase | 13-methyl-3-oxo-tetra-decanoyl-ACP + H+ + NADPH <=> 13-methyl-3-hydroxy-tetra-decanoyl-ACP + NADP+ | cytosol | 1.1.1.100 | ERR1203949.contigs.RAST.CDS.5224 | -
13-methyl-3-hydroxy-tetra-decanoyl-ACP hydro-lyase | 13-methyl-3-hydroxy-tetra-decanoyl-ACP => 13-methyl-trans-tetra-dec-2-enoyl-ACP + H2O | cytosol | 4.2.1.59 | - | -
13-methyl-trans-tetra-dec-2-enoyl-ACPNAD+ oxidoreductase (A-specific) | 13-methyl-trans-tetra-dec-2-enoyl-ACP + H+ + NADH => 13-methyl-tetra-decanoyl-ACP + NAD+ | cytosol | 1.3.1.9 | ERR1203949.contigs.RAST.CDS.3955 | -
13-methyl-tetra-decanoyl-ACPmalonyl-[acyl-carrier-protein] C-acyltransferase (decarboxylating) | 13-methyl-tetra-decanoyl-ACP + H+ + Malonyl-[acyl-carrier protein] => 15-methyl-3-oxo-hexa-decanoyl-ACP + acyl carrier protein + CO2 | cytosol | 2.3.1.41 | (ERR1203949.contigs.RAST.CDS.177 or ERR1203949.contigs.RAST.CDS.76) and ERR1203949.contigs.RAST.CDS.1036 | -
15-methyl-3-oxo-hexa-decanoyl-ACPNADP+ oxidoreductase | 15-methyl-3-oxo-hexa-decanoyl-ACP + H+ + NADPH <=> 15-methyl-3-hydroxy-hexa-decanoyl-ACP + NADP+ | cytosol | 1.1.1.100 | ERR1203949.contigs.RAST.CDS.5224 | -
15-methyl-3-hydroxy-hexa-decanoyl-ACP hydro-lyase | 15-methyl-3-hydroxy-hexa-decanoyl-ACP => 15-methyl-trans-hexa-dec-2-enoyl-ACP + H2O | cytosol | 4.2.1.59 | - | -
15-methyl-trans-hexa-dec-2-enoyl-ACPNAD+ oxidoreductase (A-specific) | 15-methyl-trans-hexa-dec-2-enoyl-ACP + H+ + NADH => 15-methyl-hexa-decanoyl-ACP + NAD+ | cytosol | 1.3.1.9 | ERR1203949.contigs.RAST.CDS.3955 | -
12-methyl-tridecanoyl-ACPmalonyl-[acyl-carrier-protein] C-acyltransferase (decarboxylating) | 12-methyl-tridecanoyl-ACP + H+ + Malonyl-[acyl-carrier protein] => 14-methyl-3-oxo-pentadecanoyl-ACP + acyl carrier protein + CO2 | cytosol | 2.3.1.41 | (ERR1203949.contigs.RAST.CDS.76 or ERR1203949.contigs.RAST.CDS.177) and ERR1203949.contigs.RAST.CDS.1036 | -
14-methyl-3-oxo-pentadecanoyl-ACPNADP+ oxidoreductase | 14-methyl-3-oxo-pentadecanoyl-ACP + H+ + NADPH <=> 14-methyl-3-hydroxy-pentadecanoyl-ACP + NADP+ | cytosol | 1.1.1.100 | ERR1203949.contigs.RAST.CDS.5224 | -
3-oxoacyl-[acyl-carrier-protein] synthase (n-C16:0) | H+ + Malonyl-[acyl-carrier protein] + Myristoyl-ACP (n-C14:0ACP) => 3-Oxohexadecanoyl-[acyl-carrier protein] + acyl carrier protein + CO2 | cytosol | 2.3.1.41 | ERR1203949.contigs.RAST.CDS.1036 and (ERR1203949.contigs.RAST.CDS.177 or ERR1203949.contigs.RAST.CDS.76) | -
3-oxoacyl-[acyl-carrier-protein] reductase (n-C16:0) | 3-Oxohexadecanoyl-[acyl-carrier protein] + H+ + NADPH <=> R-3-hydroxypalmitoyl-[acyl-carrier protein] + NADP+ | cytosol | 1.1.1.100 | ERR1203949.contigs.RAST.CDS.5224 | -
3-oxoacyl-[acyl-carrier-protein] synthase (n-C18:0) | H+ + Malonyl-[acyl-carrier protein] + Palmitoyl-ACP (n-C16:0ACP) => 3-Oxooctadecanoyl-[acyl-carrier protein] + acyl carrier protein + CO2 | cytosol | 2.3.1.41 | ERR1203949.contigs.RAST.CDS.1036 and (ERR1203949.contigs.RAST.CDS.177 or ERR1203949.contigs.RAST.CDS.76) | -
3-oxoacyl-[acyl-carrier-protein] reductase (n-C18:0) | 3-Oxooctadecanoyl-[acyl-carrier protein] + H+ + NADPH <=> (R)-3-Hydroxyoctadecanoyl-[acyl-carrier protein] + NADP+ | cytosol | 1.1.1.100 | ERR1203949.contigs.RAST.CDS.5224 | -
2-methylpropionyl-ACPmalonyl-[acyl-carrier-protein] C-acyltransferase (decarboxylating) | 2-methylpropionyl-ACP,isobutyryl-ACP + H+ + Malonyl-[acyl-carrier protein] => 4-methyl-3-oxo-pentanoyl-ACP + acyl carrier protein + CO2 | cytosol | 2.3.1.41 | ERR1203949.contigs.RAST.CDS.1036 and (ERR1203949.contigs.RAST.CDS.177 or ERR1203949.contigs.RAST.CDS.76) | -
4-methyl-3-oxo-pentanoyl-ACPNADP+ oxidoreductase | 4-methyl-3-oxo-pentanoyl-ACP + H+ + NADPH <=> 4-methyl-3-hydroxy-pentanoyl-ACP + NADP+ | cytosol | 1.1.1.100 | ERR1203949.contigs.RAST.CDS.5224 | -
3-methylbutanoyl-ACPmalonyl-[acyl-carrier-protein] C-acyltransferase (decarboxylating) | 3-methylbutanoyl-ACP,isovaleryl-ACP + H+ + Malonyl-[acyl-carrier protein] => 5-methyl-3-oxo-hexanoyl-ACP + acyl carrier protein + CO2 | cytosol | 2.3.1.41 | (ERR1203949.contigs.RAST.CDS.177 or ERR1203949.contigs.RAST.CDS.76) and ERR1203949.contigs.RAST.CDS.1036 | -
5-methyl-3-oxo-hexanoyl-ACPNADP+ oxidoreductase | 5-methyl-3-oxo-hexanoyl-ACP + H+ + NADPH <=> 5-methyl-3-hydroxy-hexanoyl-ACP + NADP+ | cytosol | 1.1.1.100 | ERR1203949.contigs.RAST.CDS.5224 | -
5-methyl-3-hydroxy-hexanoyl-ACP hydro-lyase | 5-methyl-3-hydroxy-hexanoyl-ACP => 5-methyl-trans-hex-2-enoyl-ACP + H2O | cytosol | 4.2.1.59 | - | -
5-methyl-trans-hex-2-enoyl-ACPNAD+ oxidoreductase (A-specific) | 5-methyl-trans-hex-2-enoyl-ACP + H+ + NADH => 5-methyl-hexanoyl-ACP + NAD+ | cytosol | 1.3.1.9 | ERR1203949.contigs.RAST.CDS.3955 | -
5-methyl-hexanoyl-ACPmalonyl-[acyl-carrier-protein] C-acyltransferase (decarboxylating) | 5-methyl-hexanoyl-ACP + H+ + Malonyl-[acyl-carrier protein] => 7-methyl-3-oxo-octanoyl-ACP + acyl carrier protein + CO2 | cytosol | 2.3.1.41 | ERR1203949.contigs.RAST.CDS.1036 and (ERR1203949.contigs.RAST.CDS.177 or ERR1203949.contigs.RAST.CDS.76) | -
7-methyl-3-oxo-octanoyl-ACPNADP+ oxidoreductase | 7-methyl-3-oxo-octanoyl-ACP + H+ + NADPH <=> 7-methyl-3-hydroxy-octanoyl-ACP + NADP+ | cytosol | 1.1.1.100 | ERR1203949.contigs.RAST.CDS.5224 | -
7-methyl-3-hydroxy-octanoyl-ACP hydro-lyase | 7-methyl-3-hydroxy-octanoyl-ACP => 7-methyl-trans-oct-2-enoyl-ACP + H2O | cytosol | 4.2.1.59 | - | -
7-methyl-trans-oct-2-enoyl-ACPNAD+ oxidoreductase (A-specific) | 7-methyl-trans-oct-2-enoyl-ACP + H+ + NADH => 7-methyl-octanoyl-ACP + NAD+ | cytosol | 1.3.1.9 | ERR1203949.contigs.RAST.CDS.3955 | -
7-methyl-octanoyl-ACPmalonyl-[acyl-carrier-protein] C-acyltransferase (decarboxylating) | 7-methyl-octanoyl-ACP + H+ + Malonyl-[acyl-carrier protein] => 9-methyl-3-oxo-decanoyl-ACP + acyl carrier protein + CO2 | cytosol | 2.3.1.41 | (ERR1203949.contigs.RAST.CDS.76 or ERR1203949.contigs.RAST.CDS.177) and ERR1203949.contigs.RAST.CDS.1036 | -
9-methyl-3-oxo-decanoyl-ACPNADP+ oxidoreductase | 9-methyl-3-oxo-decanoyl-ACP + H+ + NADPH <=> 9-methyl-3-hydroxy-decanoyl-ACP + NADP+ | cytosol | 1.1.1.100 | ERR1203949.contigs.RAST.CDS.5224 | -
9-methyl-3-hydroxy-decanoyl-ACP hydro-lyase | 9-methyl-3-hydroxy-decanoyl-ACP => 9-methyl-trans-dec-2-enoyl-ACP + H2O | cytosol | 4.2.1.59 | - | -
9-methyl-trans-dec-2-enoyl-ACPNAD+ oxidoreductase (A-specific) | 9-methyl-trans-dec-2-enoyl-ACP + H+ + NADH => 9-methyl-decanoyl-ACP + NAD+ | cytosol | 1.3.1.9 | ERR1203949.contigs.RAST.CDS.3955 | -
9-methyl-decanoyl-ACPmalonyl-[acyl-carrier-protein] C-acyltransferase (decarboxylating) | 9-methyl-decanoyl-ACP + H+ + Malonyl-[acyl-carrier protein] => 11-methyl-3-oxo-dodecanoyl-ACP + acyl carrier protein + CO2 | cytosol | 2.3.1.41 | ERR1203949.contigs.RAST.CDS.1036 and (ERR1203949.contigs.RAST.CDS.76 or ERR1203949.contigs.RAST.CDS.177) | -
11-methyl-3-oxo-dodecanoyl-ACPNADP+ oxidoreductase | 11-methyl-3-oxo-dodecanoyl-ACP + H+ + NADPH <=> 11-methyl-3-hydroxy-dodecanoyl-ACP + NADP+ | cytosol | 1.1.1.100 | ERR1203949.contigs.RAST.CDS.5224 | -
11-methyl-3-hydroxy-dodecanoyl-ACP hydro-lyase | 11-methyl-3-hydroxy-dodecanoyl-ACP => 11-methyl-trans-dodec-2-enoyl-ACP + H2O | cytosol | 4.2.1.59 | - | -
11-methyl-trans-dodec-2-enoyl-ACPNAD+ oxidoreductase (A-specific) | 11-methyl-trans-dodec-2-enoyl-ACP + H+ + NADH => 11-methyl-dodecanoyl-ACP + NAD+ | cytosol | 1.3.1.9 | ERR1203949.contigs.RAST.CDS.3955 | -
4-methyl-3-oxo-hexanoyl-ACPmalonyl-[acyl-carrier-protein] C-acyltransferase (decarboxylating) | 2-methylbutanoyl-ACP,2-methylbutyryl-ACP + H+ + Malonyl-[acyl-carrier protein] => 4-methyl-3-oxo-hexanoyl-ACP + acyl carrier protein + CO2 | cytosol | 2.3.1.41 | (ERR1203949.contigs.RAST.CDS.76 or ERR1203949.contigs.RAST.CDS.177) and ERR1203949.contigs.RAST.CDS.1036 | -
4-methyl-3-oxo-hexanoyl-ACPNADP+ oxidoreductase | 4-methyl-3-oxo-hexanoyl-ACP + H+ + NADPH <=> 4-methyl-3-hydroxy-hexanoyl-ACP + NADP+ | cytosol | 1.1.1.100 | ERR1203949.contigs.RAST.CDS.5224 | -
4-methyl-3-hydroxy-hexanoyl-ACP hydro-lyase | 4-methyl-3-hydroxy-hexanoyl-ACP => 4-methyl-trans-hex-2-enoyl-ACP + H2O | cytosol | 4.2.1.59 | - | -
4-methyl-trans-hex-2-enoyl-ACPNAD+ oxidoreductase (A-specific) | 4-methyl-trans-hex-2-enoyl-ACP + H+ + NADH => 4-methyl-hexanoyl-ACP + NAD+ | cytosol | 1.3.1.9 | ERR1203949.contigs.RAST.CDS.3955 | -
4-methyl-hexanoyl-ACPmalonyl-[acyl-carrier-protein] C-acyltransferase (decarboxylating) | 4-methyl-hexanoyl-ACP + H+ + Malonyl-[acyl-carrier protein] => 6-methyl-3-oxo-octanoyl-ACP + acyl carrier protein + CO2 | cytosol | 2.3.1.41 | (ERR1203949.contigs.RAST.CDS.76 or ERR1203949.contigs.RAST.CDS.177) and ERR1203949.contigs.RAST.CDS.1036 | -
6-methyl-3-oxo-octanoyl-ACPNADP+ oxidoreductase | 6-methyl-3-oxo-octanoyl-ACP + H+ + NADPH <=> 6-methyl-3-hydroxy-octanoyl-ACP + NADP+ | cytosol | 1.1.1.100 | ERR1203949.contigs.RAST.CDS.5224 | -
6-methyl-3-hydroxy-octanoyl-ACP hydro-lyase | 6-methyl-3-hydroxy-octanoyl-ACP => 6-methyl-trans-oct-2-enoyl-ACP + H2O | cytosol | 4.2.1.59 | - | -
6-methyl-trans-oct-2-enoyl-ACPNAD+ oxidoreductase (A-specific) | 6-methyl-trans-oct-2-enoyl-ACP + H+ + NADH => 6-methyl-octanoyl-ACP + NAD+ | cytosol | 1.3.1.9 | ERR1203949.contigs.RAST.CDS.3955 | -
6-methyl-octanoyl-ACPmalonyl-[acyl-carrier-protein] C-acyltransferase (decarboxylating) | 6-methyl-octanoyl-ACP + H+ + Malonyl-[acyl-carrier protein] => 8-methyl-3-oxo-decanoyl-ACP + acyl carrier protein + CO2 | cytosol | 2.3.1.41 | (ERR1203949.contigs.RAST.CDS.177 or ERR1203949.contigs.RAST.CDS.76) and ERR1203949.contigs.RAST.CDS.1036 | -
8-methyl-3-oxo-decanoyl-ACPNADP+ oxidoreductase | 8-methyl-3-oxo-decanoyl-ACP + H+ + NADPH <=> 8-methyl-3-hydroxy-decanoyl-ACP + NADP+ | cytosol | 1.1.1.100 | ERR1203949.contigs.RAST.CDS.5224 | -
8-methyl-3-hydroxy-decanoyl-ACP hydro-lyase | 8-methyl-3-hydroxy-decanoyl-ACP => 8-methyl-trans-dec-2-enoyl-ACP + H2O | cytosol | 4.2.1.59 | - | -
8-methyl-trans-dec-2-enoyl-ACPNAD+ oxidoreductase (A-specific) | 8-methyl-trans-dec-2-enoyl-ACP + H+ + NADH => 8-methyl-decanoyl-ACP + NAD+ | cytosol | 1.3.1.9 | ERR1203949.contigs.RAST.CDS.3955 | -
8-methyl-decanoyl-ACPmalonyl-[acyl-carrier-protein] C-acyltransferase (decarboxylating) | 8-methyl-decanoyl-ACP + H+ + Malonyl-[acyl-carrier protein] => 10-methyl-3-oxo-dodecanoyl-ACP + acyl carrier protein + CO2 | cytosol | 2.3.1.41 | ERR1203949.contigs.RAST.CDS.1036 and (ERR1203949.contigs.RAST.CDS.76 or ERR1203949.contigs.RAST.CDS.177) | -
10-methyl-3-oxo-dodecanoyl-ACPNADP+ oxidoreductase | 10-methyl-3-oxo-dodecanoyl-ACP + H+ + NADPH <=> 10-methyl-3-hydroxy-dodecanoyl-ACP + NADP+ | cytosol | 1.1.1.100 | ERR1203949.contigs.RAST.CDS.5224 | -
10-methyl-3-hydroxy-dodecanoyl-ACP hydro-lyase | 10-methyl-3-hydroxy-dodecanoyl-ACP => 10-methyl-trans-dodec-2-enoyl-ACP + H2O | cytosol | 4.2.1.59 | - | -
10-methyl-trans-dodec-2-enoyl-ACPNAD+ oxidoreductase (A-specific) | 10-methyl-trans-dodec-2-enoyl-ACP + H+ + NADH => 10-methyl-dodecanoyl-ACP + NAD+ | cytosol | 1.3.1.9 | ERR1203949.contigs.RAST.CDS.3955 | -
4-methyl-pentanoyl-ACPmalonyl-[acyl-carrier-protein] C-acyltransferase (decarboxylating) | 4-methyl-pentanoyl-ACP + H+ + Malonyl-[acyl-carrier protein] => 6-methyl-3-oxo-heptanoyl-ACP + acyl carrier protein + CO2 | cytosol | 2.3.1.41 | ERR1203949.contigs.RAST.CDS.1036 and (ERR1203949.contigs.RAST.CDS.177 or ERR1203949.contigs.RAST.CDS.76) | -
6-methyl-3-oxo-heptanoyl-ACPNADP+ oxidoreductase | 6-methyl-3-oxo-heptanoyl-ACP + H+ + NADPH <=> 6-methyl-3-hydroxy-heptanoyl-ACP + NADP+ | cytosol | 1.1.1.100 | ERR1203949.contigs.RAST.CDS.5224 | -
3-oxoacyl-[acyl-carrier-protein] synthase (n-C6:0) | Butyryl-ACP (n-C4:0ACP) + H+ + Malonyl-[acyl-carrier protein] => 3-Oxohexanoyl-[acyl-carrier protein] + acyl carrier protein + CO2 | cytosol | 2.3.1.41 | ERR1203949.contigs.RAST.CDS.1036 and (ERR1203949.contigs.RAST.CDS.76 or ERR1203949.contigs.RAST.CDS.177) | -
3-oxoacyl-[acyl-carrier-protein] reductase (n-C6:0) | 3-Oxohexanoyl-[acyl-carrier protein] + H+ + NADPH <=> (R)-3-Hydroxyhexanoyl-[acyl-carrier protein] + NADP+ | cytosol | 1.1.1.100 | ERR1203949.contigs.RAST.CDS.5224 | -
6-methyl-heptanoyl-ACPmalonyl-[acyl-carrier-protein] C-acyltransferase (decarboxylating) | 6-methyl-heptanoyl-ACP + H+ + Malonyl-[acyl-carrier protein] => 8-methyl-3-oxo-nonanoyl-ACP + acyl carrier protein + CO2 | cytosol | 2.3.1.41 | ERR1203949.contigs.RAST.CDS.1036 and (ERR1203949.contigs.RAST.CDS.177 or ERR1203949.contigs.RAST.CDS.76) | -
8-methyl-3-oxo-nonanoyl-ACPNADP+ oxidoreductase | 8-methyl-3-oxo-nonanoyl-ACP + H+ + NADPH <=> 8-methyl-3-hydroxy-nonanoyl-ACP + NADP+ | cytosol | 1.1.1.100 | ERR1203949.contigs.RAST.CDS.5224 | -
3-oxoacyl-[acyl-carrier-protein] synthase (n-C8:0) | H+ + Hexanoyl-ACP (n-C6:0ACP) + Malonyl-[acyl-carrier protein] => 3-Oxooctanoyl-[acyl-carrier protein] + acyl carrier protein + CO2 | cytosol | 2.3.1.41 | ERR1203949.contigs.RAST.CDS.1036 and (ERR1203949.contigs.RAST.CDS.76 or ERR1203949.contigs.RAST.CDS.177) | -
3-oxoacyl-[acyl-carrier-protein] reductase (n-C8:0) | 3-Oxooctanoyl-[acyl-carrier protein] + H+ + NADPH <=> (R)-3-Hydroxyoctanoyl-[acyl-carrier protein] + NADP+ | cytosol | 1.1.1.100 | ERR1203949.contigs.RAST.CDS.5224 | -
8-methyl-nonanoyl-ACPmalonyl-[acyl-carrier-protein] C-acyltransferase (decarboxylating) | 8-methyl-nonanoyl-ACP + H+ + Malonyl-[acyl-carrier protein] => 10-methyl-3-oxo-undecanoyl-ACP + acyl carrier protein + CO2 | cytosol | 2.3.1.41 | (ERR1203949.contigs.RAST.CDS.76 or ERR1203949.contigs.RAST.CDS.177) and ERR1203949.contigs.RAST.CDS.1036 | -
10-methyl-3-oxo-undecanoyl-ACPNADP+ oxidoreductase | 10-methyl-3-oxo-undecanoyl-ACP + H+ + NADPH <=> 10-methyl-3-hydroxy-undecanoyl-ACP + NADP+ | cytosol | 1.1.1.100 | ERR1203949.contigs.RAST.CDS.5224 | -
beta-ketoacyl-ACP synthase | Acetyl-ACP + H+ + Malonyl-[acyl-carrier protein] => acyl carrier protein + Acetoacetyl-ACP + CO2 | cytosol | 2.3.1.41 | ERR1203949.contigs.RAST.CDS.1036 and (ERR1203949.contigs.RAST.CDS.177 or ERR1203949.contigs.RAST.CDS.76) | -
3-oxoacyl-[acyl-carrier-protein] reductase (n-C4:0) | Acetoacetyl-ACP + H+ + NADPH <=> (3R)-3-Hydroxyacyl-[acyl-carrier protein] + NADP+ | cytosol | 1.1.1.100 | ERR1203949.contigs.RAST.CDS.5224 | -
10-methyl-trans-undec-2-enoyl-ACPNAD+ oxidoreductase (A-specific) | 10-methyl-trans-undec-2-enoyl-ACP + H+ + NADH => 10-methyl-undecanoyl-ACP + NAD+ | cytosol | 1.3.1.9 | ERR1203949.contigs.RAST.CDS.3955 | -
enoyl-[acyl-carrier-protein] reductase (NADH) (n-C12:0) | H+ + NADH + trans-Dodec-2-enoyl-[acyl-carrier protein] => Dodecanoyl-ACP (n-C12:0ACP) + NAD+ | cytosol | 1.3.1.9 | ERR1203949.contigs.RAST.CDS.3955 | -
12-methyl-trans-tridec-2-enoyl-ACPNAD+ oxidoreductase (A-specific) | 12-methyl-trans-tridec-2-enoyl-ACP + H+ + NADH => 12-methyl-tridecanoyl-ACP + NAD+ | cytosol | 1.3.1.9 | ERR1203949.contigs.RAST.CDS.3955 | -
enoyl-[acyl-carrier-protein] reductase (NADH) (n-C14:0) | H+ + NADH + trans-Tetradec-2-enoyl-[acyl-carrier protein] => Myristoyl-ACP (n-C14:0ACP) + NAD+ | cytosol | 1.3.1.9 | ERR1203949.contigs.RAST.CDS.3955 | -
14-methyl-trans-pentadec-2-enoyl-ACPNAD+ oxidoreductase (A-specific) | 14-methyl-trans-pentadec-2-enoyl-ACP + H+ + NADH => 14-methyl-pentadecanoyl-ACP + NAD+ | cytosol | 1.3.1.9 | ERR1203949.contigs.RAST.CDS.3955 | -
enoyl-[acyl-carrier-protein] reductase (NADH) (n-C16:0) | H+ + NADH + trans-Hexadec-2-enoyl-[acyl-carrier protein] => NAD+ + Palmitoyl-ACP (n-C16:0ACP) | cytosol | 1.3.1.9 | ERR1203949.contigs.RAST.CDS.3955 | -
enoyl-[acyl-carrier-protein] reductase (NADH) (n-C18:0) | H+ + NADH + trans-octadec-2-enoyl-[acyl-carrier protein] => NAD+ + Octadecanoyl-ACP (n-C18:0ACP) | cytosol | 1.3.1.9 | ERR1203949.contigs.RAST.CDS.3955 | -
enoyl-[acyl-carrier-protein] reductase (NADH) (n-C4:0) | But-2-enoyl-[acyl-carrier protein] + H+ + NADH => Butyryl-ACP (n-C4:0ACP) + NAD+ | cytosol | 1.3.1.9 | ERR1203949.contigs.RAST.CDS.3955 | -
4-methyl-trans-pent-2-enoyl-ACPNAD+ oxidoreductase (A-specific) | 4-methyl-trans-pent-2-enoyl-ACP + H+ + NADH => 4-methyl-pentanoyl-ACP + NAD+ | cytosol | 1.3.1.9 | ERR1203949.contigs.RAST.CDS.3955 | -
enoyl-[acyl-carrier-protein] reductase (NADH) (n-C6:0) | H+ + NADH + trans-Hex-2-enoyl-[acyl-carrier protein] => Hexanoyl-ACP (n-C6:0ACP) + NAD+ | cytosol | 1.3.1.9 | ERR1203949.contigs.RAST.CDS.3955 | -
6-methyl-trans-hept-2-enoyl-ACPNAD+ oxidoreductase (A-specific) | 6-methyl-trans-hept-2-enoyl-ACP + H+ + NADH => 6-methyl-heptanoyl-ACP + NAD+ | cytosol | 1.3.1.9 | ERR1203949.contigs.RAST.CDS.3955 | -
enoyl-[acyl-carrier-protein] reductase (NADH) (n-C8:0) | H+ + NADH + trans-Oct-2-enoyl-[acyl-carrier protein] => NAD+ + Octanoyl-ACP (n-C8:0ACP) | cytosol | 1.3.1.9 | ERR1203949.contigs.RAST.CDS.3955 | -
8-methyl-trans-non-2-enoyl-ACPNAD+ oxidoreductase (A-specific) | 8-methyl-trans-non-2-enoyl-ACP + H+ + NADH => 8-methyl-nonanoyl-ACP + NAD+ | cytosol | 1.3.1.9 | ERR1203949.contigs.RAST.CDS.3955 | -
Fatty-Acid- Coenzyme A Ligase (Tetradecanoate) | ATP + CoA + tetradecanoate (n-C14:0) => AMP + Diphosphate + Tetradecanoyl-CoA (n-C14:0CoA) | cytosol | 6.2.1.3 | ERR1203949.contigs.RAST.CDS.5079 or ERR1203949.contigs.RAST.CDS.4314 or ERR1203949.contigs.RAST.CDS.4804 or ERR1203949.contigs.RAST.CDS.1933 or ERR1203949.contigs.RAST.CDS.1206 | -
C160 Fatty Acid Activation | ATP + CoA + Hexadecanoate (n-C16:0) => AMP + Palmitoyl-CoA (n-C16:0CoA) + Diphosphate | cytosol | 6.2.1.3 | ERR1203949.contigs.RAST.CDS.1206 or ERR1203949.contigs.RAST.CDS.5079 or ERR1203949.contigs.RAST.CDS.4804 or ERR1203949.contigs.RAST.CDS.1933 or ERR1203949.contigs.RAST.CDS.4314 | -
Fatty-Acid- Coenzyme A Ligase (Hexadecenoate) | ATP + CoA + Hexadecenoate (n-C16:1) <=> AMP + Hexadecenoyl-CoA (n-C16:1CoA) + Diphosphate | cytosol | - | ERR1203949.contigs.RAST.CDS.1206 or ERR1203949.contigs.RAST.CDS.5079 or ERR1203949.contigs.RAST.CDS.4804 or ERR1203949.contigs.RAST.CDS.1933 or ERR1203949.contigs.RAST.CDS.4314 | -
C180 Fatty Acid Activation | ATP + CoA + octadecanoate (n-C18:0) => AMP + Diphosphate + Stearoyl-CoA (n-C18:0CoA) | cytosol | 6.2.1.3 | ERR1203949.contigs.RAST.CDS.4314 or ERR1203949.contigs.RAST.CDS.4804 or ERR1203949.contigs.RAST.CDS.1933 or ERR1203949.contigs.RAST.CDS.5079 or ERR1203949.contigs.RAST.CDS.1206 | -
C181 Fatty Acid Activation | ATP + CoA + octadecenoate (n-C18:1) => AMP + Octadecenoyl-CoA (n-C18:1CoA) + Diphosphate | cytosol | 6.2.1.3 | ERR1203949.contigs.RAST.CDS.1206 or ERR1203949.contigs.RAST.CDS.1933 or ERR1203949.contigs.RAST.CDS.4804 or ERR1203949.contigs.RAST.CDS.4314 or ERR1203949.contigs.RAST.CDS.5079 | -
fatty-acid--CoA ligase (ANTEISO15) | ATP + CoA + Fatty acid (Anteiso-C15:0) <=> fa4coa,Anteiso-C15:0 CoA Anteisopentadecanoyl-CoA + AMP + Diphosphate | cytosol | 6.2.1.3 | ERR1203949.contigs.RAST.CDS.1206 or ERR1203949.contigs.RAST.CDS.5079 or ERR1203949.contigs.RAST.CDS.1933 or ERR1203949.contigs.RAST.CDS.4804 or ERR1203949.contigs.RAST.CDS.4314 | -
fatty-acid--CoA ligase (ANTEISO17) | ATP + CoA + Fatty acid (Anteiso-C17:0) <=> fa12coa,Anteiso-C17:0 CoA Anteisoheptadecanoyl-CoA + AMP + Diphosphate | cytosol | 6.2.1.3 | ERR1203949.contigs.RAST.CDS.5079 or ERR1203949.contigs.RAST.CDS.1933 or ERR1203949.contigs.RAST.CDS.4804 or ERR1203949.contigs.RAST.CDS.4314 or ERR1203949.contigs.RAST.CDS.1206 | -
fatty-acid--CoA ligase (ISO14) | ATP + CoA + Fatty acid (Iso-C14:0) <=> AMP + fa1coa,Iso-C14:0 CoA Isotetradecanoyl-CoA + Diphosphate | cytosol | 6.2.1.3 | ERR1203949.contigs.RAST.CDS.5079 or ERR1203949.contigs.RAST.CDS.4804 or ERR1203949.contigs.RAST.CDS.4314 or ERR1203949.contigs.RAST.CDS.1933 or ERR1203949.contigs.RAST.CDS.1206 | -
fatty-acid--CoA ligase (ISO15) | ATP + CoA + Fatty acid (Iso-C15:0) <=> AMP + fa3coa,Iso-C15:0 CoA Isopentadecanoyl-CoA + Diphosphate | cytosol | 6.2.1.3 | ERR1203949.contigs.RAST.CDS.1206 or ERR1203949.contigs.RAST.CDS.4804 or ERR1203949.contigs.RAST.CDS.1933 or ERR1203949.contigs.RAST.CDS.4314 or ERR1203949.contigs.RAST.CDS.5079 | -
fatty-acid--CoA ligase (ISO16) | ATP + CoA + Fatty acid (iso-C16:0) <=> AMP + fa6coa,Iso-C16:0 CoA Isohexadecanoyl-CoA + Diphosphate | cytosol | 6.2.1.3 | ERR1203949.contigs.RAST.CDS.1206 or ERR1203949.contigs.RAST.CDS.5079 or ERR1203949.contigs.RAST.CDS.1933 or ERR1203949.contigs.RAST.CDS.4804 or ERR1203949.contigs.RAST.CDS.4314 | -
fatty-acid--CoA ligase (ISO17) | ATP + CoA + Fatty acid (Iso-C17:0) <=> AMP + fa11coa, Iso-C17:0 CoA Isoheptadecanoyl-CoA + Diphosphate | cytosol | 6.2.1.3 | ERR1203949.contigs.RAST.CDS.1206 or ERR1203949.contigs.RAST.CDS.1933 or ERR1203949.contigs.RAST.CDS.4804 or ERR1203949.contigs.RAST.CDS.4314 or ERR1203949.contigs.RAST.CDS.5079 | -

Genes: ERR1203949.contigs.RAST.CDS.5224, ERR1203949.contigs.RAST.CDS.76, ERR1203949.contigs.RAST.CDS.177, ERR1203949.contigs.RAST.CDS.1036, ERR1203949.contigs.RAST.CDS.3955, ERR1203949.contigs.RAST.CDS.5079, ERR1203949.contigs.RAST.CDS.4314, ERR1203949.contigs.RAST.CDS.4804, ERR1203949.contigs.RAST.CDS.1933, ERR1203949.contigs.RAST.CDS.1206